Fatty Acid Metabolism in Janibacter corallicola NBRC 107790
Subsystem of EMBL GEMs Janibacter corallicola NBRC 107790, a genome-scale metabolic model of Janibacter corallicola NBRC 107790. It holds 10 reactions and 6 genes.
The model file names no subsystems; reactions are grouped by the subsystem or pathway that their identifiers have in BiGG, VMH, KEGG or MetaCyc, so a group may be only a fragment of its pathway.

reaction | equation | compartment | EC | gene rule | PMID
DESAT16: Palmitoyl CoA desaturase  n C160CoA   n C161CoA | H+ + NADPH + O2 + Palmitoyl-CoA (n-C16:0CoA) → 2 H2O + Hexadecenoyl-CoA (n-C16:1CoA) + NADP+ | cytosol | 1.14.19.1 | WP_084342809.1 | -
FAO10 | ATP + 9 CoA + 7 FAD + 8 H2O + 8 NAD+ + Octadecenoate (n-C18:1) → 9 Acetyl-CoA + AMP + 7 FADH2 + 8 H+ + 8 NADH + Diphosphate | cytosol | - | WP_068249435.1 and WP_068249437.1 and WP_068250025.1 and WP_068253819.1 | -
FAO11 | ATP + 8 CoA + 6 FAD + 7 H2O + Hexadecenoate (n-C16:1) + 7 NAD+ → 8 Acetyl-CoA + AMP + 6 FADH2 + 7 H+ + 7 NADH + Diphosphate | cytosol | - | WP_068249435.1 and WP_068249437.1 and WP_068250025.1 and WP_068253819.1 | -
FAO2: Fatty acid oxidation (n-C16:0) | ATP + 8 CoA + 7 FAD + 7 H2O + Hexadecanoate (n-C16:0) + 7 NAD+ → 8 Acetyl-CoA + AMP + 7 FADH2 + 7 H+ + 7 NADH + Diphosphate | cytosol | - | WP_068249435.1 and WP_068249437.1 and WP_068250025.1 and WP_068253819.1 | -
FAO3: Fatty acid oxidation (octadecanoate) | ATP + 9 CoA + 8 FAD + 8 H2O + 8 NAD+ + Octadecanoate (n-C18:0) → 9 Acetyl-CoA + AMP + 8 FADH2 + 8 H+ + 8 NADH + Diphosphate | cytosol | - | WP_068249435.1 and WP_068249437.1 and WP_068250025.1 and WP_068253819.1 | -
FAS120: Fatty acid synthase  n C120 | Decanoate (n-C10:0) + 3 H+ + Malonyl-CoA + 2 NADPH → CO2 + CoA + Dodecanoate (n-C12:0) + H2O + 2 NADP+ | cytosol | 2.3.1.85 | - | -
FAS140: Fatty acid synthase  n C140 | Dodecanoate (n-C12:0) + 3 H+ + Malonyl-CoA + 2 NADPH → CO2 + CoA + H2O + 2 NADP+ + Tetradecanoate (n-C14:0) | cytosol | 2.3.1.85 | WP_068254226.1 | -
FAO1: Fatty acid oxidation (tetradecanoate) | ATP + 7 CoA + 6 FAD + 6 H2O + 6 NAD+ + Tetradecanoate (n-C14:0) → 7 Acetyl-CoA + AMP + 6 FADH2 + 6 H+ + 6 NADH + Diphosphate | cytosol | - | WP_068249435.1 and WP_068249437.1 and WP_068250025.1 and WP_068253819.1 | -
FAS200 | 3 H+ + Malonyl-CoA + 2 NADPH + Octadecanoate (n-C18:0) → CO2 + CoA + H2O + 2 NADP+ + Arachidic acid | cytosol | - | - | -
PLCD | H2O + Phosphatidyl 1D myo inositol → 1,2-Diacyl-sn-glycerol (dihexadecanoyl, n-C16:0) + H+ + 1D-myo-Inositol 1-phosphate | cytosol | - | - | -